Lysine degradation - Rhodopseudomonas sp. BAL398
KEGG pathway rhol00310
Organism: Rhodopseudomonas sp. BAL398 (Prokaryotes > Bacteria > Alphaproteobacteria > Rhodopseudomonas)
Derived from the reference map by orthology, which does not show that the pathway is active here.
Only part of this genome's gene assignments is listed here.
Class: Metabolism > Amino acid metabolism

Reactions:
Acetoacetyl-CoA => Acetyl-CoA. 2 Acetyl-CoA <=> CoA + Acetoacetyl-CoA (R00238, EC 2.3.1.9). Catalysed by acetyl-CoA C-acetyltransferase: RBJ75_03380.
D-Lysine <=> 6-Amino-2-oxohexanoate (R13034). Catalysed by D-lysine oxidase: RBJ75_11630.
[Dihydrolipoyllysine-residue succinyltransferase] S-glutaryldihydrolipoyllysine => Glutaryl-CoA. Glutaryl-CoA + Enzyme N6-(dihydrolipoyl)lysine <=> CoA + [Dihydrolipoyllysine-residue succinyltransferase] S-glutaryldihydrolipoyllysine (R02571, EC 2.3.1.61). Catalysed by 2-oxoglutarate dehydrogenase E2 component (dihydrolipoamide succinyltransferase): odhB (RBJ75_19740).
Enzyme N6-(dihydrolipoyl)lysine => Enzyme N6-(lipoyl)lysine. Enzyme N6-(dihydrolipoyl)lysine + NAD+ <=> Enzyme N6-(lipoyl)lysine + NADH + H+ (R07618, EC 1.8.1.4). Catalysed by dihydrolipoyl dehydrogenase: lpdA (RBJ75_06095), lpdA (RBJ75_19770).
